Organism: Secundilactobacillus pentosiphilus. Proteins placed by automatic annotation (unreviewed entries).

Sub-pathway: (S)-3-hydroxy-3-methylglutaryl-CoA from (R)-mevalonate
Step 1 of 1: hydroxymethylglutaryl-CoA reductase (EC 1.1.1.88). Genes: mvaA (IWT140_02141, A0A1Z5IRV5)
  (R)-mevalonate + 2 NAD(+) + CoA = (3S)-3-hydroxy-3-methylglutaryl-CoA + 2 NADH + 2 H(+) [RHEA:14833]

Pathway: (R)-mevalonate degradation (metabolic intermediate metabolism) in Secundilactobacillus pentosiphilus.
